One subsystem of EMBL GEMs Clostridium magnum DSM 2767, a genome-scale metabolic model of Clostridium magnum DSM 2767: 5 reactions and 7 genes.
The model file names no subsystems; reactions are grouped by the subsystem or pathway that their identifiers have in BiGG, VMH, KEGG or MetaCyc, so a group may be only a fragment of its pathway.

- L-Malate + NAD+ → CO2 + NADH + Pyruvate in the cytosol. Malic enzyme (NAD) (EC 1.1.1.39), encoded by WP_073393349.1.
- L-Malate + NADP+ → CO2 + NADPH + Pyruvate in the cytosol. Malic enzyme (NADP) (EC 1.1.1.40), encoded by WP_066628619.1 or WP_082832094.1.
- H2O + Diphosphate → H+ + 2 Phosphate in the cytosol. Inorganic diphosphatase (EC 3.6.1.1), encoded by WP_066619256.1 or WP_066626545.1 or WP_066628189.1.
- H2O + Inorganic triphosphate → H+ + Phosphate + Diphosphate in the cytosol. Inorganic triphosphatase (EC 3.6.1.25), encoded by WP_066626545.1 or WP_066628189.1.
- ATP + Oxaloacetate → ADP + CO2 + Phosphoenolpyruvate in the cytosol. Phosphoenolpyruvate carboxykinase (EC 4.1.1.49), encoded by WP_066628044.1.

Subsystem: Anaplerotic Reactions